CMP-3-deoxy-D-manno-octulosonate biosynthesis in Aquitalea palustris

Class: Nucleotide-sugar biosynthesis. Proteins placed by automatic annotation (unreviewed entries).

Sub-pathway: CMP-3-deoxy-D-manno-octulosonate from 3-deoxy-D-manno-octulosonate and CTP
Step 1 of 1: 3-deoxy-manno-octulosonate cytidylyltransferase (EC 2.7.7.38). Genes: kdsB (EAY64_11435, A0A454JHJ3)
  3-deoxy-alpha-D-manno-oct-2-ulosonate + CTP = CMP-3-deoxy-beta-D-manno-octulosonate + diphosphate [RHEA:23448]
